Fatty acid biosynthesis in Lomentospora prolificans

Class: Lipid metabolism. Proteins placed by automatic annotation (unreviewed entries).

Member: very-long-chain (3R)-3-hydroxyacyl-CoA dehydratase (EC 4.2.1.134). Genes: jhhlp_003377 (A0A2N3NCB4), jhhlp_001950 (A0A2N3NCN4)
  a very-long-chain (3R)-3-hydroxyacyl-CoA = a very-long-chain (2E)-enoyl-CoA + H2O [RHEA:45812]
Member: very-long-chain 3-oxoacyl-CoA reductase (EC 1.1.1.330). Genes: jhhlp_005987 (A0A2N3N4N6)
  a very-long-chain (3R)-3-hydroxyacyl-CoA + NADP(+) = a very-long-chain 3-oxoacyl-CoA + NADPH + H(+) [RHEA:48680]
